Aminoacyl-tRNA synthetases in Salinigranum rubrum GX10

Genome GCF_002906575.1 (Euryarchaeota); 18 of 26 orthologous groups present.

- AlaS, Alanyl-tRNA synthetase (COG0013; EC 6.1.1.7): C2R22_RS12155 (WP_103425990.1, 403 aa), C2R22_RS18655 (WP_103427101.1, 922 aa)
- AsnS, Aspartyl/asparaginyl-tRNA synthetase (COG0017; EC 6.1.1.22): C2R22_RS04085 (WP_103424627.1, 434 aa)
- CysS, Cysteinyl-tRNA synthetase (COG0215; EC 6.1.1.16): C2R22_RS07180 (WP_103425153.1, 492 aa)
- GatA, Asp-tRNAAsn/Glu-tRNAGln amidotransferase A subunit or related amidase (COG0154; EC 6.3.5.7): C2R22_RS00550 (WP_103423842.1, 490 aa), C2R22_RS00625 (WP_245902842.1, 526 aa), C2R22_RS00885 (WP_162562320.1, 492 aa), C2R22_RS03220 (WP_103424473.1, 516 aa), C2R22_RS04790 (WP_245902984.1, 317 aa), C2R22_RS06725 (WP_103425077.1, 422 aa), C2R22_RS09965 (WP_103425621.1, 486 aa), C2R22_RS20300 (WP_103427384.1, 508 aa), C2R22_RS21875 (WP_103427959.1, 442 aa), C2R22_RS26125 (WP_245902885.1, 200 aa)
- GatB, Asp-tRNAAsn/Glu-tRNAGln amidotransferase B subunit (COG0064): C2R22_RS04115 (WP_103424632.1, 506 aa)
- GatC, Asp-tRNAAsn/Glu-tRNAGln amidotransferase C subunit (COG0721): C2R22_RS06720 (WP_103425076.1, 92 aa)
- GRS1, Glycyl-tRNA synthetase (COG0423; EC 6.1.1.14): C2R22_RS20140 (WP_103427356.1, 598 aa)
- HisS, Histidyl-tRNA synthetase (COG0124; EC 6.1.1.21): C2R22_RS17930 (WP_103426978.1, 440 aa)
- LeuS, Leucyl-tRNA synthetase (COG0495; EC 6.1.1.4): C2R22_RS01545 (WP_103424010.1, 969 aa), C2R22_RS10565 (WP_103425725.1, 899 aa)
- LysS, Lysyl-tRNA synthetase (class I) (COG1384; EC 6.1.1.6): C2R22_RS17870 (WP_103426966.1, 557 aa)
- MetG, Methionyl-tRNA synthetase (COG0143; EC 6.1.1.10): C2R22_RS05335 (WP_103424839.1, 688 aa)
- PheS, Phenylalanyl-tRNA synthetase alpha subunit (COG0016; EC 6.1.1.20): C2R22_RS00020 (WP_103423757.1, 504 aa)
- PheT, Phenylalanyl-tRNA synthetase beta subunit (COG0072; EC 6.1.1.20): C2R22_RS00025 (WP_103423758.1, 577 aa)
- SerS, Seryl-tRNA synthetase (COG0172; EC 6.1.1.11): C2R22_RS17390 (WP_103426885.1, 457 aa)
- TrpS, Tryptophanyl-tRNA synthetase (COG0180; EC 6.1.1.2): C2R22_RS20600 (WP_103427436.1, 552 aa)
- TyrS, Tyrosyl-tRNA synthetase (COG0162; EC 6.1.1.1): C2R22_RS19550 (WP_103427252.1, 326 aa)
- ThrS, Threonyl-tRNA synthetase (COG0441; EC 6.1.1.3): C2R22_RS10470 (WP_103425707.1, 641 aa)
- ValS, Valyl-tRNA synthetase (COG0525; EC 6.1.1.9): C2R22_RS00050 (WP_103423763.1, 875 aa)
Not found in this genome: ArgS (COG0018), AspS (COG0173), GlyS (COG0751), GlyQ (COG0752), IleS (COG0060), LysU (COG1190), ProS (COG0442), SepRS (COG2024)
